Phenylalanine, tyrosine and tryptophan biosynthesis - Methanocorpusculum labreanum
KEGG pathway mla00400
Organism: Methanocorpusculum labreanum (Prokaryotes > Archaea > Methanobacteriota > Methanocorpusculum)
Derived from the reference map by orthology, which does not show that the pathway is active here.
Class: Metabolism > Amino acid metabolism

[Tryptophan biosynthesis, chorismate => tryptophan (module M00023, complete in this genome)]
(1) Chorismate => Anthranilate. Chorismate + Ammonia <=> Anthranilate + Pyruvate + H2O (R00985, EC 4.1.3.27). Catalysed by anthranilate synthase component I: Mlab_1399; anthranilate synthase component II: Mlab_1398. Alternatively: Chorismate + L-Glutamine <=> Anthranilate + Pyruvate + L-Glutamate (R00986, EC 4.1.3.27). Catalysed by anthranilate synthase component I: Mlab_1399; anthranilate synthase component II: Mlab_1398.
(2) Anthranilate <=> N-(5-Phospho-D-ribosyl)anthranilate. N-(5-Phospho-D-ribosyl)anthranilate + Diphosphate <=> Anthranilate + 5-Phospho-alpha-D-ribose 1-diphosphate (R01073, EC 2.4.2.18). Catalysed by anthranilate phosphoribosyltransferase: Mlab_1397.
(3) N-(5-Phospho-D-ribosyl)anthranilate <=> 1-(2-Carboxyphenylamino)-1-deoxy-D-ribulose 5-phosphate (R03509, EC 5.3.1.24). Catalysed by phosphoribosylanthranilate isomerase: Mlab_1395, Mlab_1659.
(4) 1-(2-Carboxyphenylamino)-1-deoxy-D-ribulose 5-phosphate <=> Indoleglycerol phosphate. 1-(2-Carboxyphenylamino)-1-deoxy-D-ribulose 5-phosphate <=> Indoleglycerol phosphate + CO2 + H2O (R03508, EC 4.1.1.48). Catalysed by indole-3-glycerol phosphate synthase: Mlab_1396.
(5) Indoleglycerol phosphate <=> L-Tryptophan. L-Serine + Indoleglycerol phosphate <=> L-Tryptophan + D-Glyceraldehyde 3-phosphate + H2O (R02722, EC 4.2.1.20). Catalysed by tryptophan synthase alpha chain: Mlab_1393; tryptophan synthase beta chain: Mlab_1394.

[Phenylalanine biosynthesis, chorismate => phenylpyruvate => phenylalanine (module M00024, partly present)]
(1) Chorismate <=> Prephenate (R01715, EC 5.4.99.5). Catalysed by chorismate mutase / prephenate dehydrogenase: Mlab_1648.
(2) Prephenate => Phenylpyruvate. Prephenate <=> Phenylpyruvate + H2O + CO2 (R01373, EC 4.2.1.51). Catalysed by prephenate dehydratase: Mlab_0598.
(3) Phenylpyruvate <=> L-Phenylalanine. L-Phenylalanine + 2-Oxoglutarate <=> Phenylpyruvate + L-Glutamate (R00694, EC 2.6.1.1, 2.6.1.9). Catalysed by aspartate aminotransferase: Mlab_0207, Mlab_0994; histidinol-phosphate aminotransferase: Mlab_1128.

[Tyrosine biosynthesis, chorismate => HPP => tyrosine (module M00025, partly present)]
(1) Chorismate <=> Prephenate. Reaction R01715 (Mlab_1648), as in step 1 of module M00024.
(2) Prephenate <=> 3-(4-Hydroxyphenyl)pyruvate. Prephenate + NAD+ <=> 3-(4-Hydroxyphenyl)pyruvate + CO2 + NADH + H+ (R01728, EC 1.3.1.12). Catalysed by prephenate dehydrogenase: Mlab_0599; chorismate mutase / prephenate dehydrogenase: Mlab_1648.
(3) 3-(4-Hydroxyphenyl)pyruvate <=> L-Tyrosine. L-Tyrosine + 2-Oxoglutarate <=> 3-(4-Hydroxyphenyl)pyruvate + L-Glutamate (R00734, EC 2.6.1.1, 2.6.1.9). Catalysed by aspartate aminotransferase: Mlab_0207, Mlab_0994; histidinol-phosphate aminotransferase: Mlab_1128.

[Further reactions]
  Shikimate => Shikimate 3-phosphate. ATP + Shikimate <=> ADP + Shikimate 3-phosphate (R02412, EC 2.7.1.71). Catalysed by shikimate kinase: Mlab_1651.
  Shikimate 3-phosphate <=> 5-O-(1-Carboxyvinyl)-3-phosphoshikimate. Phosphoenolpyruvate + Shikimate 3-phosphate <=> Orthophosphate + 5-O-(1-Carboxyvinyl)-3-phosphoshikimate (R03460, EC 2.5.1.19). Catalysed by 3-phosphoshikimate 1-carboxyvinyltransferase: Mlab_1650.
  5-O-(1-Carboxyvinyl)-3-phosphoshikimate => Chorismate. 5-O-(1-Carboxyvinyl)-3-phosphoshikimate <=> Chorismate + Orthophosphate (R01714, EC 4.2.3.5). Catalysed by chorismate synthase: Mlab_1649.
  L-Arogenate => L-Phenylalanine. L-Arogenate <=> L-Phenylalanine + H2O + CO2 (R00691, EC 4.2.1.51). Catalysed by prephenate dehydratase: Mlab_0598.
  Indoleglycerol phosphate <=> Indole. Indoleglycerol phosphate <=> Indole + D-Glyceraldehyde 3-phosphate (R02340, EC 4.2.1.20). Catalysed by tryptophan synthase alpha chain: Mlab_1393; tryptophan synthase beta chain: Mlab_1394.
  Indole => L-Tryptophan. L-Serine + Indole <=> L-Tryptophan + H2O (R00674, EC 4.2.1.20). Catalysed by tryptophan synthase alpha chain: Mlab_1393; tryptophan synthase beta chain: Mlab_1394.
  D-Fructose 1,6-bisphosphate => 6-Deoxy-5-ketofructose 1-phosphate. Methylglyoxal + D-Fructose 1,6-bisphosphate <=> D-Glyceraldehyde 3-phosphate + 6-Deoxy-5-ketofructose 1-phosphate (R10049, EC 2.2.1.11). Catalysed by fructose-bisphosphate aldolase / 6-deoxy-5-ketofructose 1-phosphate synthase: Mlab_1135.
  6-Deoxy-5-ketofructose 1-phosphate + L-Aspartate 4-semialdehyde => 2-Amino-3,7-dideoxy-D-threo-hept-6-ulosonic acid. L-Aspartate 4-semialdehyde + 6-Deoxy-5-ketofructose 1-phosphate <=> 2-Amino-3,7-dideoxy-D-threo-hept-6-ulosonic acid + Hydroxypyruvaldehyde phosphate (R08568, EC 2.2.1.10). Catalysed by fructose-bisphosphate aldolase / 2-amino-3,7-dideoxy-D-threo-hept-6-ulosonate synthase: Mlab_0600, Mlab_1654.
  2-Amino-3,7-dideoxy-D-threo-hept-6-ulosonic acid => 3-Dehydroquinate. 2-Amino-3,7-dideoxy-D-threo-hept-6-ulosonic acid + H2O + NAD+ <=> 3-Dehydroquinate + Ammonia + NADH + H+ (R08569, EC 1.4.1.24). Catalysed by 3-dehydroquinate synthase II: Mlab_1653.
  D-Fructose 1-phosphate => 6-Deoxy-5-ketofructose 1-phosphate. Methylglyoxal + D-Fructose 1-phosphate <=> D-Glyceraldehyde + 6-Deoxy-5-ketofructose 1-phosphate (R10050, EC 2.2.1.11). Catalysed by fructose-bisphosphate aldolase / 6-deoxy-5-ketofructose 1-phosphate synthase: Mlab_1135.

[Modules complete in this genome]
  Tryptophan biosynthesis, chorismate => tryptophan (M00023)
